Cysteine and methionine catabolism
Organism: Canis familiaris. WikiPathways WP4504.
This pathway was inferred from Homo sapiens pathway WP4504.gpml (WP4504_r140762) with a 86.0% conversion rate.
Classified as: disease pathway; cysteine and methionine metabolic pathway; cysteine metabolic pathway; methionine degradation pathway; methionine cycle/metabolic pathway; amino acid metabolic pathway

This pathway visualizes the conversion of methionine to cysteine, after which it is further metabolized in either an oxidative or non-oxidative manner.
Several of these metabolites are altered in people suffering from MoCD and SO; changes in metabolite concentrations (comparing MoCD cases to controls) are highlighted in blue (see WP4507 for the pathway on MoCD).
This pathway was inspired by Chapter 12 of the book of Blau (ISBN 3642403360 (978-3642403361)).

Interactions:
- Methionine + ATP is converted to S-Adenosylmethionine (catalysed by MAT1A; Rhea 21081)
- S-Adenosylmethionine is converted to S-Adenosylhomocysteine + -CH3 (catalysed by MT)
- S-Adenosylhomocysteine is converted to Homocysteine + Adenosine (catalysed by SAAH; Rhea 21709)
- Homocysteine + Betaine is converted to Methionine + Dimethylglycine (catalysed by BHMT; Rhea 22337; PMID 15122900)
- Homocysteine + 5-Methyl tetrahydrofolate is converted to Methionine + Tetra- hydrofolate (catalysed by MTR; Rhea 11173; PMID 11731805)
- Homocysteine + Serine is converted to Cystathionine (catalysed by CSE (CBS); Rhea 10113)
- Cystathionine is converted to Cysteine + (Alpha-KB, NH₄⁺) (catalysed by CSE (CTH); Rhea 14006)
- Cysteine + Glu is converted to Gamma-glutamylcysteine (catalysed by GCLC; Rhea 13286)
- Cysteine is converted to Cystine (Rhea 20598)
- Cysteine + O₂ is converted to Cysteine sulfinic acid (catalysed by CDO1; Rhea 20442)
- Cysteine + KG is converted to 3-Mercaptopyruvic acid + Glu (catalysed by GOT1; Rhea 17442; PMID 24611772)
- Cysteine is converted to H2S (catalysed by CSE (CBS))
- Cysteine is converted to H2S (catalysed by CSE (CTH); Rhea 20916)
- Gamma-glutamylcysteine + Gly is converted to Glutathione (catalysed by GSS; Rhea 13558)
- Cystine is converted to Cysteine (Rhea 20599)
- Cystine + SO3 2- is converted to S-sulfocysteine
- Cysteine sulfinic acid + KG leads to B-Sulfinyl pyruvate + Glu (catalysed by GOT1)
- Cysteine sulfinic acid is converted to Hypotaurine + CO₂ (catalysed by CSAD; Rhea 16878)
- B-Sulfinyl pyruvate leads to Sulfite
- Sulfite + H₂O is converted to Sulfate (catalysed by SUOX; Rhea 24601)
- Hypotaurine is converted to Taurine
- 3-Mercaptopyruvic acid is converted to H2S + Pyr (catalysed by MPST; Rhea 21741)
- H2S leads to RSSH (catalysed by BLOC1S6 (SQOR))
- RSSH is converted to SO3 2- (catalysed by ETHE1)
- RSSH is converted to Thiosulfate(2−) + SO3 2- (catalysed by ST)
- SO3 2- + H₂O is converted to Sulfate (catalysed by SO; Rhea 24601)

Genes and proteins (15): GSS, MTR, MPST, GCLC, MAT1A, SAAH, CDO1, CSAD, SUOX, CBS, GOT1, BHMT, CTH, SQOR, ETHE1

Metabolites: Methionine (CHEBI:57844), Tetra- hydrofolate (CHEBI:57453), Cystathionine (CHEBI:58161), -CH3 (CHEBI:32875), ATP (CHEBI:30616), Sulfate (CHEBI:16189), KG (CHEBI:16810), Taurine (CHEBI:15891), 3-Mercaptopyruvic acid (CHEBI:57678), Sulfite (CHEBI:17359), S-Adenosylmethionine (CHEBI:59789), Cysteine (CHEBI:35235), CO₂ (CHEBI:16526), SO3 2- (CHEBI:17359), Glutathione (CHEBI:57925), S-Adenosylhomocysteine (CHEBI:57856), Dimethylglycine (CHEBI:58251), 5-Methyl tetrahydrofolate (CHEBI:18608), Hypotaurine (CHEBI:57853), Gamma-glutamylcysteine (CHEBI:58173), Cystine (CHEBI:17376), H2S (CHEBI:29919), H₂O (CHEBI:15377), S-sulfocysteine (CHEBI:27891), Betaine (CHEBI:17750), Alpha-KB (CHEBI:16763), Pyr (CHEBI:15361), Cysteine sulfinic acid (CHEBI:61085), Serine (CHEBI:33384), Glu (CHEBI:29985), O₂ (CHEBI:15379), Thiosulfate(2−) (CHEBI:16094), B-Sulfinyl pyruvate (HMDB0002332), Homocysteine (CHEBI:58199), RSSH (CHEBI:30605), H2S (CHEBI:16136), Adenosine (CHEBI:16335), NH₄⁺ (CHEBI:28938), Glu (CHEBI:28300), Gly (CHEBI:57305)

Linked pathways: Transsulfuration pathway
Diagram labels: Non-oxidative cysteine pathway; Oxidative cysteine pathway
Notes on components:
- GSS: AKA Glutathione synthetase
- KG: aka a-ketoglutarate (a-KG)
- MTR: AKA Methionine synthase
- MPST: AKA 3-mercaptopyruvate sulfurtransferase
- GCLC: AKA Glutamate-cysteine ligase
- MAT1A: aka Methionine adenosyltransferase
- SAAH: AKA Adenosylhomocysteinase
- SO3 2-: AKA sulfite ion.
- CDO1: Cysteine dioxygenase type 1
- CSAD: AKA Cysteine sulfinic acid decarboxylase
- SUOX: AKA Sulfite oxidase
- CSE (CBS): aka Cystathionine beta-synthase
- GOT1: AKA Aspartate aminotransferase
- H2S: aka Hydrogen sulfide
- MT: AKA Methyltransferase
- BHMT: AKA Betaine--homocysteine S-methyltransferase 1
- CSE (CTH): Cystathionine gamma-lyase
- Pyr: AKA Pyruvic acid
- ST: AKA sulfur transferase
- BLOC1S6 (SQOR): AKA quinone oxidoreductase
- Glu: AKA glutamine
- Thiosulfate(2−): AKA thiosulfate ion
- RSSH: AKA persulfurated thiol-containing compound (RSSH)
- ETHE1: AKA sulfur dioxygenase
- SO: AKA Sulfite oxidase
Literature for components:
- 5-Methyl tetrahydrofolate: PMID 11076529
References:
- Smith AE et al. (2000) Protonation state of methyltetrahydrofolate in a binary complex with cobalamin-dependent methionine synthase. Biochemistry. PMID 11076529
- Castro C et al. (2004) Dissecting the catalytic mechanism of betaine-homocysteine S-methyltransferase by use of intrinsic tryptophan fluorescence and site-directed mutagenesis. Biochemistry. PMID 15122900
- Bandarian V et al. (2002) Domain alternation switches B(12)-dependent methionine synthase to the activation conformation. Nat Struct Biol. PMID 11731805
- Nenad Blau et al. (2014) 'Physician's Guide to the Diagnosis, Treatment, and Follow-Up of Inherited Metabolic Diseases Springer-Verlag Berlin Heidelberg. ISBN 9783642403361
- Miyamoto R et al. (2014) Contribution of cysteine aminotransferase and mercaptopyruvate sulfurtransferase to hydrogen sulfide production in peripheral neurons. J Neurochem. PMID 24611772